Ligand: Cxcl11
Organism: Rattus norvegicus

Receptors in cell-cell communication lists:
Ackr1: listed by ConnectomeDB2025; inferred from the human pair; PMID 15358176
Ackr3 (Atypical chemokine receptor 3): listed by ConnectomeDB2025; inferred from the human pair; PMID 16940167, 27875312, 29180449
Ccr3 (C-C chemokine receptor type 3): listed by ConnectomeDB2025; inferred from the human pair; PMID 11110785
Ccr5 (C-C chemokine receptor type 5): listed by ConnectomeDB2025; inferred from the human pair; PMID 15178708
Cxcr3 (C-X-C chemokine receptor type 3): listed by ConnectomeDB2025; inferred from the human pair; PMID 10556837, 12884299, 15273303, 15761110, 9625760